Organism: Eutrema salsugineum
Source: PlantRegMap
Method: promoter motif matches that lie in conserved elements or pass the FunTFBS conservation filter

Targets with a functional binding site (FunTFBS) (70):
Thhalv10013298m.g, Thhalv10017083m.g, Thhalv10006502m.g, Thhalv10008615m.g, Thhalv10011275m.g, Thhalv10015779m.g, Thhalv10012201m.g, Thhalv10024684m.g, Thhalv10010457m.g, Thhalv10017348m.g, Thhalv10004373m.g, Thhalv10017922m.g, Thhalv10026095m.g, Thhalv10028656m.g, Thhalv10021725m.g, Thhalv10002662m.g, Thhalv10005459m.g, Thhalv10022251m.g, Thhalv10014333m.g, Thhalv10000249m.g, Thhalv10004791m.g, Thhalv10021933m.g, Thhalv10026793m.g, Thhalv10029342m.g, Thhalv10022742m.g,
Thhalv10000614m.g, Thhalv10012158m.g, Thhalv10025532m.g, Thhalv10000730m.g, Thhalv10025845m.g, Thhalv10021458m.g, Thhalv10025359m.g, Thhalv10021538m.g, Thhalv10019709m.g, Thhalv10019789m.g, Thhalv10018763m.g, Thhalv10024828m.g, Thhalv10013294m.g, Thhalv10019281m.g, Thhalv10014028m.g, Thhalv10017695m.g, Thhalv10012001m.g, Thhalv10010992m.g, Thhalv10007466m.g, Thhalv10004652m.g, Thhalv10008015m.g, Thhalv10008115m.g, Thhalv10008480m.g, Thhalv10005081m.g, Thhalv10016567m.g,
Thhalv10017134m.g, Thhalv10021153m.g, Thhalv10001792m.g, Thhalv10004374m.g, Thhalv10016614m.g, Thhalv10010373m.g, Thhalv10002216m.g, Thhalv10026112m.g, Thhalv10007389m.g, Thhalv10007568m.g, Thhalv10012461m.g, Thhalv10004528m.g, Thhalv10022660m.g, Thhalv10001826m.g, Thhalv10019596m.g, Thhalv10026096m.g, Thhalv10002734m.g, Thhalv10015466m.g, Thhalv10024379m.g, Thhalv10018324m.g

Targets with a motif in a conserved element (206):
Thhalv10000138m.g, Thhalv10020403m.g, Thhalv10027070m.g, Thhalv10022241m.g, Thhalv10027775m.g, Thhalv10021539m.g, Thhalv10028679m.g, Thhalv10021472m.g, Thhalv10024449m.g, Thhalv10002556m.g, Thhalv10017181m.g, Thhalv10002473m.g, Thhalv10021255m.g, Thhalv10020274m.g, Thhalv10014411m.g, Thhalv10020999m.g, Thhalv10000935m.g, Thhalv10023756m.g, Thhalv10021167m.g, Thhalv10029023m.g, Thhalv10008323m.g, Thhalv10014825m.g, Thhalv10026064m.g, Thhalv10016147m.g, Thhalv10023988m.g,
Thhalv10025838m.g, Thhalv10016405m.g, Thhalv10022348m.g, Thhalv10019033m.g, Thhalv10014360m.g, Thhalv10004517m.g, Thhalv10013829m.g, Thhalv10007038m.g, Thhalv10016455m.g, Thhalv10006115m.g, Thhalv10027845m.g, Thhalv10026561m.g, Thhalv10001811m.g, Thhalv10013413m.g, Thhalv10001359m.g, Thhalv10001891m.g, Thhalv10017162m.g, Thhalv10004740m.g, Thhalv10023334m.g, Thhalv10002022m.g, Thhalv10007533m.g, Thhalv10011705m.g, Thhalv10012522m.g, Thhalv10013100m.g, Thhalv10018133m.g,
Thhalv10000408m.g, Thhalv10018938m.g, Thhalv10014960m.g, Thhalv10005714m.g, Thhalv10008511m.g, Thhalv10013072m.g, Thhalv10014544m.g, Thhalv10013001m.g, Thhalv10025549m.g, Thhalv10011841m.g, Thhalv10020326m.g, Thhalv10019632m.g, Thhalv10014524m.g, Thhalv10006975m.g, Thhalv10025724m.g, Thhalv10016757m.g, Thhalv10018263m.g, Thhalv10018275m.g, Thhalv10010278m.g, Thhalv10025471m.g, Thhalv10016915m.g, Thhalv10006714m.g, Thhalv10015278m.g, Thhalv10008078m.g, Thhalv10009899m.g,
Thhalv10008428m.g, Thhalv10013799m.g, Thhalv10001545m.g, Thhalv10016381m.g, Thhalv10021806m.g, Thhalv10010640m.g, Thhalv10008733m.g, Thhalv10004986m.g, Thhalv10008065m.g, Thhalv10027818m.g, Thhalv10029004m.g, Thhalv10004578m.g, Thhalv10023357m.g, Thhalv10017323m.g, Thhalv10025666m.g, Thhalv10018758m.g, Thhalv10011723m.g, Thhalv10014561m.g, Thhalv10016784m.g, Thhalv10029297m.g, Thhalv10008288m.g, Thhalv10004524m.g, Thhalv10016470m.g, Thhalv10015926m.g, Thhalv10022837m.g,
Thhalv10016003m.g, Thhalv10009891m.g, Thhalv10009387m.g, Thhalv10029270m.g, Thhalv10005252m.g, Thhalv10010602m.g, Thhalv10018088m.g, Thhalv10010338m.g, Thhalv10020504m.g, Thhalv10017124m.g, Thhalv10010668m.g, Thhalv10013843m.g, Thhalv10016103m.g, Thhalv10009905m.g, Thhalv10008001m.g, Thhalv10009386m.g, Thhalv10006069m.g, Thhalv10013873m.g, Thhalv10007686m.g, Thhalv10029409m.g, Thhalv10019700m.g, Thhalv10007496m.g, Thhalv10001632m.g, Thhalv10019625m.g, Thhalv10024316m.g,
Thhalv10017792m.g, Thhalv10014213m.g, Thhalv10012828m.g, Thhalv10014600m.g, Thhalv10004201m.g, Thhalv10005857m.g, Thhalv10005607m.g, Thhalv10023375m.g, Thhalv10008895m.g, Thhalv10001299m.g, Thhalv10004720m.g, Thhalv10008725m.g, Thhalv10015746m.g, Thhalv10020314m.g, Thhalv10020721m.g, Thhalv10008279m.g, Thhalv10004676m.g, Thhalv10001551m.g, Thhalv10001680m.g, Thhalv10014666m.g, Thhalv10023147m.g, Thhalv10005824m.g, Thhalv10027807m.g, Thhalv10026516m.g, Thhalv10000520m.g,
Thhalv10001893m.g, Thhalv10006497m.g, Thhalv10008057m.g, Thhalv10014822m.g, Thhalv10026043m.g, Thhalv10025593m.g, Thhalv10002887m.g, Thhalv10013335m.g, Thhalv10014291m.g, Thhalv10012884m.g, Thhalv10008156m.g, Thhalv10005928m.g, Thhalv10011499m.g, Thhalv10014426m.g, Thhalv10028449m.g, Thhalv10026133m.g, Thhalv10014547m.g, Thhalv10018647m.g, Thhalv10001974m.g, Thhalv10007872m.g, Thhalv10012776m.g, Thhalv10017168m.g, Thhalv10015317m.g, Thhalv10009573m.g, Thhalv10007523m.g,
Thhalv10007915m.g, Thhalv10005529m.g, Thhalv10016764m.g, Thhalv10021931m.g, Thhalv10021074m.g, Thhalv10004304m.g, Thhalv10014792m.g, Thhalv10025062m.g, Thhalv10008476m.g, Thhalv10028585m.g, Thhalv10003083m.g, Thhalv10005945m.g, Thhalv10019706m.g, Thhalv10021805m.g, Thhalv10023929m.g, Thhalv10025284m.g, Thhalv10027518m.g, Thhalv10019343m.g, Thhalv10009585m.g, Thhalv10004912m.g, Thhalv10017688m.g, Thhalv10006748m.g, Thhalv10006689m.g, Thhalv10024504m.g, Thhalv10021322m.g,
Thhalv10001421m.g, Thhalv10017780m.g, Thhalv10001366m.g, Thhalv10025078m.g, Thhalv10014650m.g, Thhalv10007360m.g

Regulon: Thhalv10004221m.g targets
